Isoprenoid biosynthesis in Sediminibacterium TEGAF015

Genome GCF_025997995.1 (Bacteroidota); 10 of 18 orthologous groups present.

- GlpA, Glycerol-3-phosphate dehydrogenase (COG0578; EC 1.1.5.3): TEGAF0_RS13195 (WP_264898918.1, 566 aa)
- GpsA, Glycerol-3-phosphate dehydrogenase (COG0240; EC 1.1.1.94): TEGAF0_RS11625 (WP_264898421.1, 331 aa)
- Idi, Isopentenyldiphosphate isomerase (COG1443; EC 5.3.3.2): TEGAF0_RS11545 (WP_264898396.1, 174 aa)
- Dxr, 1-deoxy-D-xylulose 5-phosphate reductoisomerase (COG0743; EC 1.1.1.267): TEGAF0_RS01350 (WP_264899428.1, 385 aa)
- IspA, Geranylgeranyl pyrophosphate synthase (COG0142; EC 2.5.1.10): TEGAF0_RS01890 (WP_264899599.1, 321 aa), TEGAF0_RS06110 (WP_264900926.1, 320 aa)
- IspD, 2-C-methyl-D-erythritol 4-phosphate cytidylyltransferase (COG1211; EC 2.7.7.60): TEGAF0_RS05395 (WP_264900686.1, 227 aa)
- IspE, 4-diphosphocytidyl-2-C-methyl-D-erythritol 2-phosphate synthase (COG1947; EC 2.7.1.148): TEGAF0_RS04865 (WP_264900522.1, 270 aa)
- IspF, 2-C-methyl-D-erythritol 2,4-cyclodiphosphate synthase (COG0245; EC 4.6.1.12): TEGAF0_RS12845 (WP_264898806.1, 157 aa)
- IspG, 4-hydroxy-3-methylbut-2-enyl diphosphate synthase IspG/GcpE (COG0821; EC 1.17.7.1;EC 1.17.7.3): TEGAF0_RS08285 (WP_264897654.1, 672 aa)
- IspH, 4-Hydroxy-3-methylbut-2-enyl diphosphate reductase IspH (COG0761; EC 1.17.7.4): TEGAF0_RS01245 (WP_264899401.1, 403 aa)
Not found in this genome: DAK1 (COG2376), GldA (COG0371), PksG (COG3425), HMG1 (COG1257), ERG12 (COG1577), ERG8 (COG3890), MVD1 (COG3407), LldD (COG1304)
